D-ribose degradation in Hafnia alvei FB1

Class: Carbohydrate metabolism. Proteins placed by automatic annotation (unreviewed entries).

Sub-pathway: D-ribose 5-phosphate from beta-D-ribopyranose
Step 1 of 2: D-ribose pyranase (EC 5.4.99.62). Genes: rbsD (AT03_00530, A0A097QX30)
  beta-D-ribopyranose = beta-D-ribofuranose [RHEA:25432]
Step 2 of 2: ribokinase (EC 2.7.1.15). Genes: rbsK (AT03_00510, A0A097QX38)
  D-ribose + ATP = D-ribose 5-phosphate + ADP + H(+) [RHEA:13697]
